Organism: Capsicum annuum
Source: MapMan bin assignment (PLAZA 5.0)

Genes assigned to this bin (2):
- CAN.G1470.7
- CAN.G965.2

MapMan bin: Protein biosynthesis > organelle machinery > plastidial ribosome > small ribosomal subunit proteome > component psRPS15
Identifier: 17.7.2.2.15
Parent bin: Protein biosynthesis > organelle machinery > plastidial ribosome > small ribosomal subunit proteome
